One subsystem of 1445614.3 (emmamglass/ProbioticsAndWomensHealth), a genome-scale metabolic model of Actinotignum sanguinis: 10 reactions and 9 genes.
The model file names no subsystems; reactions are grouped by the subsystem or pathway that their identifiers have in BiGG, VMH, KEGG or MetaCyc, so a group may be only a fragment of its pathway.
The model names genes by KEGG entries, such as asg:FB03_06070. These are probably homologs, not this organism's own genes.

1. N-Acetyl-D-glucosamine-6-phosphate amidohydrolase, EC 3.5.1.25
   N-Acetyl-D-glucosamine 6-phosphate + H2O <=> Acetate + D-Glucosamine phosphate  (cytosol)
   Genes: asg:FB03_06070 or asg:FB03_08485

2. Phosphoglucosamine Mutase, EC 5.4.2.10
   D-Glucosamine phosphate <=> D-Glucosamine1-phosphate  (cytosol)
   Genes: asg:FB03_03765

3. Glucosamine-1-Phosphate N-Acetyltransferase, EC 2.3.1.157
   D-Glucosamine1-phosphate + Acetyl-CoA => CoA + H+ + N-Acetyl-D-glucosamine1-phosphate  (cytosol)
   Genes: asg:FB03_04600

4. Udp-N-Acetylglucosamine Diphosphorylase, EC 2.7.7.23
   UTP + N-Acetyl-D-glucosamine1-phosphate <=> UDP-N-acetylglucosamine + PPi  (cytosol)
   Genes: asg:FB03_04600

5. Phosphoenolpyruvate:Udp-N-Acetyl-D-Glucosamine 1-Carboxyvinyl-Transferase, EC 2.5.1.7
   UDP-N-acetylglucosamine + Phosphoenolpyruvate => UDP-N-acetylglucosamine enolpyruvate + Phosphate  (cytosol)
   Genes: asg:FB03_02910

6. UDP-N-acetylmuramate:NADP+ oxidoreductase, EC 1.1.1.158, 1.3.1.98
   NADP + UDP-MurNAc <=> NADPH + H+ + UDP-N-acetylglucosamine enolpyruvate  (cytosol)
   Genes: asg:FB03_04055

7. UDP-N-acetylmuramate:NADP+ oxidoreductase, EC 1.1.1.158, 1.3.1.98
   UDP-MurNAc + NAD <=> NADH + H+ + UDP-N-acetylglucosamine enolpyruvate  (cytosol)
   Genes: asg:FB03_04055

8. D-Glucosamine-6-Phosphate Aminohydrolase (Ketol Isomerizing), EC 3.5.99.6
   H2O + D-Glucosamine phosphate <=> NH3 + 6-O-phosphonato-beta-D-fructofuranose  (cytosol)
   Genes: asg:FB03_06075

9. chitobiose N-acetylglucosaminohydrolase, EC 3.2.1.52
   Chitobiose + H2O <=> 2 N-Acetyl-beta-D-glucosamine  (cytosol)
   Genes: gdj:Gdia_1396

10. N-Acetyl-D-glucosamine 6-phosphate 2-epimerase, EC 5.1.3.9
   N-Acetyl-D-glucosamine 6-phosphate <=> N-Acetylmannosamine 6-phosphate  (cytosol)
   Genes: asg:FB03_06080

Subsystem: Amino sugar and nucleotide sugar metabolism